Riboflavin biosynthesis in Alkalispirochaeta alkalica

Class: Cofactor biosynthesis. Proteins placed by automatic annotation (unreviewed entries).

Sub-pathway: 2-hydroxy-3-oxobutyl phosphate from D-ribulose 5-phosphate
Step 1 of 1: 3,4-dihydroxy-2-butanone-4-phosphate synthase (EC 4.1.99.12); GTP cyclohydrolase II (EC 3.5.4.25). Genes: ribA (AU468_08290, A0A2S4JPD3)
  D-ribulose 5-phosphate = (2S)-2-hydroxy-3-oxobutyl phosphate + formate + H(+) [RHEA:18457]
  GTP + 4 H2O = 2,5-diamino-6-hydroxy-4-(5-phosphoribosylamino)-pyrimidine + formate + 2 phosphate + 3 H(+) [RHEA:23704]

Sub-pathway: 5-amino-6-(D-ribitylamino)uracil from GTP
Step 2 of 4: diaminohydroxyphosphoribosylaminopyrimidine deaminase (EC 3.5.4.26); 5-amino-6-(5-phosphoribosylamino)uracil reductase (EC 1.1.1.193). Genes: AU468_08300 (A0A2S4JP56)
  2,5-diamino-6-hydroxy-4-(5-phosphoribosylamino)-pyrimidine + H2O + H(+) = 5-amino-6-(5-phospho-D-ribosylamino)uracil + NH4(+) [RHEA:21868]
  5-amino-6-(5-phospho-D-ribitylamino)uracil + NADP(+) = 5-amino-6-(5-phospho-D-ribosylamino)uracil + NADPH + H(+) [RHEA:17845]

Sub-pathway: riboflavin from 2-hydroxy-3-oxobutyl phosphate and 5-amino-6-(D-ribitylamino)uracil
Step 1 of 2: 6,7-dimethyl-8-ribityllumazine synthase (EC 2.5.1.78). Genes: ribH (AU468_08285, A0A2S4JP72)
  (2S)-2-hydroxy-3-oxobutyl phosphate + 5-amino-6-(D-ribitylamino)uracil = 6,7-dimethyl-8-(1-D-ribityl)lumazine + phosphate + 2 H2O + H(+) [RHEA:26152]
